Reactions with no subsystem in Candidatus Palibaumannia cicadellinicola (part 1 of 2)
Subsystem of KBase model GCF_000754265.1, a genome-scale metabolic model of Candidatus Palibaumannia cicadellinicola. It holds 198 reactions and 131 genes.

- 24 UDP-N-acetylglucosamine + Anteisoheptadecanoyllipoteichoic acid (n=24), linked, unsubstituted <-> 24 UDP + Anteisoheptadecanoyllipoteichoic acid (n=24), linked, N-acetyl-D-glucosamine in the cytosol. anteisoheptadecanoyl-lipoteichoic acid synthesis (n=24), linked, N-acetylglucosamine substituted (EC 2.7.8.-), encoded by IM45_RS01090.
- CoA + Myristoyl-ACP <-> Myristoyl-CoA + ACP in the cytosol. [Acyl-carrier-protein] acetyltransferase, encoded by IM45_RS02420.
- Glycerol-3-phosphate + Myristoyl-CoA -> CoA + 1-tetradecanoyl-sn-glycerol 3-phosphate in the cytosol. myristoyl-glycerol-3-phosphate O-acyltransferase (EC 2.3.1.15), encoded by IM45_RS00120 or IM45_RS02430.
- H+ + Myristoyl-CoA + 1-tetradecanoyl-sn-glycerol 3-phosphate -> CoA + 1,2-ditetradecanoyl-sn-glycerol 3-phosphate in the cytosol. myristoyl-1-acylglycerol-3-phosphate O-acyltransferase (EC 2.3.1.51), encoded by IM45_RS03440.
- CoA + H+ + Octodecanoyl-ACP <-> strcoa + ACP in the cytosol. stearyl-ACP:[acyl-carrier-protein] transferase (EC 2.3.1.3), encoded by IM45_RS02420.
- H+ + strcoa + 1-octadecanoyl-sn-glycerol 3-phosphate -> CoA + 1,2-dioctadecanoyl-sn-glycerol 3-phosphate in the cytosol. stearoyl-1-acylglycerol-3-phosphate O-acyltransferase (EC 2.3.1.51), encoded by IM45_RS03440.
- CoA + 2 H+ + 13-methyl-tetra-decanoyl-ACP <-> fa3coa + ACP in the cytosol. 13-methyl-tetra-decanoyl-ACP:[acyl-carrier-protein] transferase (EC 2.3.1.0), encoded by IM45_RS02420.
- Glycerol-3-phosphate + fa3coa -> CoA + 1-isopentadecanoyl-sn-glycerol 3-phosphate in the cytosol. isopentadecanoyl-glycerol-3-phosphate O-acyltransferase (EC 2.3.1.15), encoded by IM45_RS00120 or IM45_RS02430.
- fa3coa + 1-isopentadecanoyl-sn-glycerol 3-phosphate -> CoA + H+ + 1,2-diisopentadecanoyl-sn-glycerol 3-phosphate in the cytosol. isopentadecanoyl-1-acylglycerol-3-phosphate O-acyltransferase (EC 2.3.1.51), encoded by IM45_RS03440.
- CTP + 1,2-diisopentadecanoyl-sn-glycerol 3-phosphate <-> PPi + H+ + CDP-1,2-diisopentadecanoylglycerol in the cytosol. isopentadecanoyl-phosphatidate cytidylyltransferase (EC 2.7.7.41), encoded by IM45_RS02955.
- Glycerol-3-phosphate + CDP-1,2-diisopentadecanoylglycerol <-> CMP + Diisopentadecanoylphosphatidylglycerophosphate in the cytosol. isopentadecanoyl-CDPdiacylglycerol:sn-glycerol-3-phosphate 3-phosphatidyltransferase (EC 2.7.8.5), encoded by IM45_RS01370.
- H2O + Diisopentadecanoylphosphatidylglycerophosphate -> Phosphate + H+ + Diisopentadecanoylphosphatidylglycerol in the cytosol. isopentadecanoyl-Phosphatidylglycerophosphate phosphohydrolase (EC 3.1.3.27), encoded by IM45_RS03330.
- 2 Diisopentadecanoylphosphatidylglycerol <-> Glycerol + Isopentadecanoylcardiolipin (B. subtilis) in the cytosol. isopentadecanoyl-cardiolipin synthase, encoded by IM45_RS01730.
- 2 Phosphatidylglycerol dioctadecanoyl <-> Glycerol + Stearoylcardiolipin (B. subtilis) in the cytosol. stearoyl-cardiolipin synthase, encoded by IM45_RS01730.
- 2 Diisoheptadecanoylphosphatidylglycerol <-> Glycerol + Isoheptadecanoylcardiolipin (B. subtilis) in the cytosol. isoheptadecanoyl-cardiolipin synthase, encoded by IM45_RS01730.
- 2 Dianteisoheptadecanoylphosphatidylglycerol <-> Glycerol + Anteisoheptadecanoylcardiolipin (B. subtilis) in the cytosol. anteisoheptadecanoyl-cardiolipin synthase, encoded by IM45_RS01730.
- 2 Phosphatidylglycerol ditetradecanoyl <-> Glycerol + Myristoylcardiolipin (B. subtilis) in the cytosol. myristoyl-cardiolipin synthase, encoded by IM45_RS01730.
- 2 Diisohexadecanoylphosphatidylglycerol <-> Glycerol + Isohexadecanoylcardiolipin (B. subtilis) in the cytosol. isohexadecanoyl-cardiolipin synthase, encoded by IM45_RS01730.
- 2 Phosphatidylglycerol dihexadecanoyl <-> Glycerol + Palmitoylcardiolipin (B. subtilis) in the cytosol. palmitoyl-cardiolipin synthase, encoded by IM45_RS01730.
- 2 Diisotetradecanoylphosphatidylglycerol <-> Glycerol + Isotetradecanoylcardiolipin (B. subtilis) in the cytosol. isotetradecanoyl-cardiolipin synthase, encoded by IM45_RS01730.
- 2 Dianteisopentadecanoylphosphatidylglycerol <-> Glycerol + Anteisopentadecanoylcardiolipin (B. subtilis) in the cytosol. anteisopentadecanoyl-cardiolipin synthase, encoded by IM45_RS01730.
- Glycerol -> H2O + Lactaldehyde in the cytosol. Glycerol hydro-lyase (EC 4.2.1.30), no gene assigned.
- 35.5403 H2O + 40.1102 ATP + 0.00309647 NAD + 0.00309647 NADP + 0.00309647 CoA + 0.00309647 FAD + 0.00309647 Pyridoxal phosphate + 0.00309647 S-Adenosyl-L-methionine + 0.219088 L-Glutamate + 0.00309647 Heme + 0.00309647 Mn2+ + 0.50987 Glycine + 0.00309647 Zn2+ + 0.427934 L-Alanine + 0.135407 GTP + 0.285438 L-Lysine + 0.200831 L-Aspartate + 0.00309647 GSH + 0.00309647 Sulfate + 0.246697 L-Arginine + 0.0841036 CTP + 0.219088 L-Glutamine + 0.179456 L-Serine + 0.00309647 TPP + 0.00309647 Cu2+ + 0.127801 L-Methionine + 0.0908319 UTP + 0.00309647 Ca2+ + 0.0472019 L-Tryptophan + 0.154519 L-Phenylalanine + 0.120677 L-Tyrosine + 0.0761465 L-Cysteine + 0.00309647 Tetrahydrofolate + 0.00309647 Cl- + 0.375389 L-Leucine + 0.0195474 dATP + 0.00309647 Putrescine + 0.0792636 L-Histidine + 0.184355 L-Proline + 0.200831 L-Asparagine + 0.00309647 Co2+ + 0.352233 L-Valine + 0.211073 L-Threonine + 0.00309647 Calomide + 0.00309647 10-Formyltetrahydrofolate + 0.00309647 K+ + 0.00309647 Riboflavin + 0.0124975 dGTP + 0.00309647 Mg + 0.00309647 Spermidine + 0.241799 L-Isoleucine + 0.00309647 5-Methyltetrahydrofolate + 0.0124975 dCTP + 0.0195474 TTP + 0.00309647 Siroheme + 0.0250106 Bactoprenyl diphosphate + 0.00309647 Fe2+ + 0.00309647 fe3 + 0.00309647 ACP + 0.00309647 2-Demethylmenaquinone 8 + 0.0250106 core oligosaccharide lipid A + 0.00309647 Menaquinone 8 + 0.010648 phosphatidylethanolamine dioctadecanoyl + 0.010648 Phosphatidylglycerol dioctadecanoyl + 0.00309647 Ubiquinone-8 + 0.0250106 Peptidoglycan polymer (n subunits) + 0.010648 Diisoheptadecanoylphosphatidylethanolamine + 0.010648 Dianteisoheptadecanoylphosphatidylethanolamine + 0.010648 Diisoheptadecanoylphosphatidylglycerol + 0.010648 Dianteisoheptadecanoylphosphatidylglycerol + 0.010648 Stearoylcardiolipin (B. subtilis) + 0.010648 Isoheptadecanoylcardiolipin (B. subtilis) + 0.010648 Anteisoheptadecanoylcardiolipin (B. subtilis) + Protein biosynthesis + DNA replication + RNA transcription -> 40 ADP + 39.9969 Phosphate + 0.484608 PPi + 40 H+ + 0.00309647 Dimethylbenzimidazole + 0.00309647 Cobinamide + Biomass + 0.00309647 apo-ACP + 0.0250106 Peptidoglycan polymer (n-1 subunits) in the cytosol. GramNegativeBiomass auto biomass, no gene assigned.
- Undecaprenyl-diphospho-N-acetylmuramoyl--N-acetylglucosamine-L-ala-D-glu-meso-2-6-diaminopimeloyl-D-ala-D-ala + Peptidoglycan polymer (n-1 subunits) <-> Bactoprenyl diphosphate + Peptidoglycan polymer (n subunits) in the cytosol. Peptidoglycan subunit synthesis, encoded by IM45_RS01295.
- L-Serine + CDP-1,2-diisopentadecanoylglycerol -> CMP + 2 H+ + Diisopentadecanoylphosphatidylserine in the cytosol. isopentadecanoyl-CDPdiacylglycerol-serine O-phosphatidyltransferase (EC 2.7.8.8), encoded by IM45_RS00145.
- 2 H+ + Diisopentadecanoylphosphatidylserine <-> CO2 + Diisopentadecanoylphosphatidylethanolamine in the cytosol. isopentadecanoyl-phosphatidylserine decarboxylase (EC 4.1.1.65), encoded by IM45_RS03235.
- 2-Methylbutyryl-CoA + ACP <-> CoA + H+ + 2-methylbutyryl-ACP in the cytosol. 2-methylbutanoyl-CoA:[acyl-carrier-protein] transferase (EC 2.3.1.0), encoded by IM45_RS02420.
- Malonyl-acyl-carrierprotein- + 2-methylbutyryl-ACP -> CO2 + ACP + 4-methyl-3-oxo-hexanoyl-ACP in the cytosol. 4-methyl-3-oxo-hexanoyl-ACP:malonyl-[acyl-carrier-protein] C-acyltransferase (decarboxylating) (EC 2.3.1.0), encoded by IM45_RS02425.
- Isobutyryl-CoA + ACP <-> CoA + H+ + isobutyryl-ACP in the cytosol. 2-methylpropionyl-CoA:[acyl-carrier-protein] transferase (EC 2.3.1.0), encoded by IM45_RS02420.
- Malonyl-acyl-carrierprotein- + isobutyryl-ACP -> CO2 + ACP + 4-methyl-3-oxo-pentanoyl-ACP in the cytosol. 2-methylpropionyl-ACP:malonyl-[acyl-carrier-protein] C-acyltransferase (decarboxylating) (EC 2.3.1.0), encoded by IM45_RS02425.
- CoA + 2 H+ + 14-methyl-hexa-decanoyl-ACP <-> fa12coa + ACP in the cytosol. 14-methyl-hexa-decanoyl-ACP:[acyl-carrier-protein] transferase (EC 2.3.1.0), encoded by IM45_RS02420.
- fa12coa + 1-anteisoheptadecanoyl-sn-glycerol 3-phosphate -> CoA + H+ + 1,2-dianteisoheptadecanoyl-sn-glycerol 3-phosphate in the cytosol. anteisoheptadecanoyl-1-acylglycerol-3-phosphate O-acyltransferase (EC 2.3.1.51), encoded by IM45_RS03440.
- CTP + 1,2-dianteisoheptadecanoyl-sn-glycerol 3-phosphate <-> PPi + H+ + CDP-1,2-dianteisoheptadecanoylglycerol in the cytosol. anteisoheptadecanoyl-phosphatidate cytidylyltransferase (EC 2.7.7.41), encoded by IM45_RS02955.
- L-Serine + CDP-1,2-dianteisoheptadecanoylglycerol -> CMP + 2 H+ + Dianteisoheptadecanoylphosphatidylserine in the cytosol. anteisoheptadecanoyl-CDPdiacylglycerol-serine O-phosphatidyltransferase (EC 2.7.8.8), encoded by IM45_RS00145.
- 2 H+ + Dianteisoheptadecanoylphosphatidylserine <-> CO2 + Dianteisoheptadecanoylphosphatidylethanolamine in the cytosol. anteisoheptadecanoyl-phosphatidylserine decarboxylase (EC 4.1.1.65), encoded by IM45_RS03235.
- Glycerol-3-phosphate + CDP-1,2-dianteisoheptadecanoylglycerol <-> CMP + Dianteisoheptadecanoylphosphatidylglycerophosphate in the cytosol. anteisoheptadecanoyl-CDPdiacylglycerol:sn-glycerol-3-phosphate 3-phosphatidyltransferase (EC 2.7.8.5), encoded by IM45_RS01370.
- H2O + Dianteisoheptadecanoylphosphatidylglycerophosphate -> Phosphate + H+ + Dianteisoheptadecanoylphosphatidylglycerol in the cytosol. anteisoheptadecanoyl-Phosphatidylglycerophosphate phosphohydrolase (EC 3.1.3.27), encoded by IM45_RS03330.
- Glycerol-3-phosphate + fa12coa -> CoA + 1-anteisoheptadecanoyl-sn-glycerol 3-phosphate in the cytosol. anteisoheptadecanoyl-glycerol-3-phosphate O-acyltransferase (EC 2.3.1.15), encoded by IM45_RS00120 or IM45_RS02430.
- CoA + 2 H+ + 12-methyl-tetra-decanoyl-ACP <-> fa4coa + ACP in the cytosol. 12-methyl-tetra-decanoyl-ACP:[acyl-carrier-protein] transferase (EC 2.3.1.0), encoded by IM45_RS02420.
- Glycerol-3-phosphate + fa4coa -> CoA + 1-anteisopentadecanoyl-sn-glycerol 3-phosphate in the cytosol. anteisopentadecanoyl-glycerol-3-phosphate O-acyltransferase (EC 2.3.1.15), encoded by IM45_RS00120 or IM45_RS02430.
- fa4coa + 1-anteisopentadecanoyl-sn-glycerol 3-phosphate -> CoA + H+ + 1,2-dianteisopentadecanoyl-sn-glycerol 3-phosphate in the cytosol. anteisopentadecanoyl-1-acylglycerol-3-phosphate O-acyltransferase (EC 2.3.1.51), encoded by IM45_RS03440.
- CTP + 1,2-dianteisopentadecanoyl-sn-glycerol 3-phosphate <-> PPi + H+ + CDP-1,2-dianteisopentadecanoylglycerol in the cytosol. anteisopentadecanoyl-phosphatidate cytidylyltransferase (EC 2.7.7.41), encoded by IM45_RS02955.
- L-Serine + CDP-1,2-dianteisopentadecanoylglycerol -> CMP + 2 H+ + Dianteisopentadecanoylphosphatidylserine in the cytosol. anteisopentadecanoyl-CDPdiacylglycerol-serine O-phosphatidyltransferase (EC 2.7.8.8), encoded by IM45_RS00145.
- 2 H+ + Dianteisopentadecanoylphosphatidylserine <-> CO2 + Dianteisopentadecanoylphosphatidylethanolamine in the cytosol. anteisopentadecanoyl-phosphatidylserine decarboxylase (EC 4.1.1.65), encoded by IM45_RS03235.
- Glycerol-3-phosphate + CDP-1,2-dianteisopentadecanoylglycerol <-> CMP + Dianteisopentadecanoylphosphatidylglycerophosphate in the cytosol. anteisopentadecanoyl-CDPdiacylglycerol:sn-glycerol-3-phosphate 3-phosphatidyltransferase (EC 2.7.8.5), encoded by IM45_RS01370.
- H2O + Dianteisopentadecanoylphosphatidylglycerophosphate -> Phosphate + H+ + Dianteisopentadecanoylphosphatidylglycerol in the cytosol. anteisopentadecanoyl-Phosphatidylglycerophosphate phosphohydrolase (EC 3.1.3.27), encoded by IM45_RS03330.
- CoA + 2 H+ + 12-methyl-tridecanoyl-ACP <-> fa1coa + ACP in the cytosol. 12-methyl-tridecanoyl-ACP:[acyl-carrier-protein] transferase (EC 2.3.1.0), encoded by IM45_RS02420.
- fa1coa + 1-isotetradecanoyl-sn-glycerol 3-phosphate -> CoA + H+ + 1,2-diisotetradecanoyl-sn-glycerol 3-phosphate in the cytosol. isotetradecanoyl-1-acylglycerol-3-phosphate O-acyltransferase (EC 2.3.1.51), encoded by IM45_RS03440.
- CTP + 1,2-diisotetradecanoyl-sn-glycerol 3-phosphate <-> PPi + H+ + CDP-1,2-diisotetradecanoylglycerol in the cytosol. isotetradecanoyl-phosphatidate cytidylyltransferase (EC 2.7.7.41), encoded by IM45_RS02955.
- L-Serine + CDP-1,2-diisotetradecanoylglycerol -> CMP + 2 H+ + Diisotetradecanoylphosphatidylserine in the cytosol. isotetradecanoyl-CDPdiacylglycerol-serine O-phosphatidyltransferase (EC 2.7.8.8), encoded by IM45_RS00145.
- 2 H+ + Diisotetradecanoylphosphatidylserine <-> CO2 + Diisotetradecanoylphosphatidylethanolamine in the cytosol. isotetradecanoyl-phosphatidylserine decarboxylase (EC 4.1.1.65), encoded by IM45_RS03235.
- Glycerol-3-phosphate + CDP-1,2-diisotetradecanoylglycerol <-> CMP + Diisotetradecanoylphosphatidylglycerophosphate in the cytosol. isotetradecanoyl-CDPdiacylglycerol:sn-glycerol-3-phosphate 3-phosphatidyltransferase (EC 2.7.8.5), encoded by IM45_RS01370.
- H2O + Diisotetradecanoylphosphatidylglycerophosphate -> Phosphate + H+ + Diisotetradecanoylphosphatidylglycerol in the cytosol. isotetradecanoyl-Phosphatidylglycerophosphate phosphohydrolase (EC 3.1.3.27), encoded by IM45_RS03330.
- Glycerol-3-phosphate + fa1coa -> CoA + 1-isotetradecanoyl-sn-glycerol 3-phosphate in the cytosol. isotetradecanoyl-glycerol-3-phosphate O-acyltransferase (EC 2.3.1.15), encoded by IM45_RS00120 or IM45_RS02430.
- CoA + 2 H+ + 15-methyl-hexa-decanoyl-ACP <-> fa11coa + ACP in the cytosol. 15-methyl-hexa-decanoyl-ACP:[acyl-carrier-protein] transferase (EC 2.3.1.0), encoded by IM45_RS02420.
- Glycerol-3-phosphate + fa11coa -> CoA + 1-isoheptadecanoyl-sn-glycerol 3-phosphate in the cytosol. isoheptadecanoyl-glycerol-3-phosphate O-acyltransferase (EC 2.3.1.15), encoded by IM45_RS00120 or IM45_RS02430.
- fa11coa + 1-isoheptadecanoyl-sn-glycerol 3-phosphate -> CoA + H+ + 1,2-diisoheptadecanoyl-sn-glycerol 3-phosphate in the cytosol. isoheptadecanoyl-1-acylglycerol-3-phosphate O-acyltransferase (EC 2.3.1.51), encoded by IM45_RS03440.
- CTP + 1,2-diisoheptadecanoyl-sn-glycerol 3-phosphate <-> PPi + H+ + CDP-1,2-diisoheptadecanoylglycerol in the cytosol. isoheptadecanoyl-phosphatidate cytidylyltransferase (EC 2.7.7.41), encoded by IM45_RS02955.
- L-Serine + CDP-1,2-diisoheptadecanoylglycerol -> CMP + 2 H+ + Diisoheptadecanoylphosphatidylserine in the cytosol. isoheptadecanoyl-CDPdiacylglycerol-serine O-phosphatidyltransferase (EC 2.7.8.8), encoded by IM45_RS00145.
- 2 H+ + Diisoheptadecanoylphosphatidylserine <-> CO2 + Diisoheptadecanoylphosphatidylethanolamine in the cytosol. isoheptadecanoyl-phosphatidylserine decarboxylase (EC 4.1.1.65), encoded by IM45_RS03235.
- Glycerol-3-phosphate + CDP-1,2-diisoheptadecanoylglycerol <-> CMP + Diisoheptadecanoylphosphatidylglycerophosphate in the cytosol. isoheptadecanoyl-CDPdiacylglycerol:sn-glycerol-3-phosphate 3-phosphatidyltransferase (EC 2.7.8.5), encoded by IM45_RS01370.
- H2O + Diisoheptadecanoylphosphatidylglycerophosphate -> Phosphate + H+ + Diisoheptadecanoylphosphatidylglycerol in the cytosol. isoheptadecanoyl-Phosphatidylglycerophosphate phosphohydrolase (EC 3.1.3.27), encoded by IM45_RS03330.
- CoA + 2 H+ + 14-methyl-pentadecanoyl-ACP <-> fa6coa + ACP in the cytosol. 14-methyl-pentadecanoyl-ACP:[acyl-carrier-protein] transferase (EC 2.3.1.0), encoded by IM45_RS02420.
- fa6coa + 1-isohexadecanoyl-sn-glycerol 3-phosphate -> CoA + H+ + 1,2-diisohexadecanoyl-sn-glycerol 3-phosphate in the cytosol. isohexadecanoyl-1-acylglycerol-3-phosphate O-acyltransferase (EC 2.3.1.51), encoded by IM45_RS03440.
- CTP + 1,2-diisohexadecanoyl-sn-glycerol 3-phosphate <-> PPi + H+ + CDP-1,2-diisohexadecanoylglycerol in the cytosol. isohexadecanoyl-phosphatidate cytidylyltransferase (EC 2.7.7.41), encoded by IM45_RS02955.
- L-Serine + CDP-1,2-diisohexadecanoylglycerol -> CMP + 2 H+ + Diisohexadecanoylphosphatidylserine in the cytosol. isohexadecanoyl-CDPdiacylglycerol-serine O-phosphatidyltransferase (EC 2.7.8.8), encoded by IM45_RS00145.
- 2 H+ + Diisohexadecanoylphosphatidylserine <-> CO2 + Diisohexadecanoylphosphatidylethanolamine in the cytosol. isohexadecanoyl-phosphatidylserine decarboxylase (EC 4.1.1.65), encoded by IM45_RS03235.
- Glycerol-3-phosphate + CDP-1,2-diisohexadecanoylglycerol <-> CMP + Diisohexadecanoylphosphatidylglycerophosphate in the cytosol. isohexadecanoyl-CDPdiacylglycerol:sn-glycerol-3-phosphate 3-phosphatidyltransferase (EC 2.7.8.5), encoded by IM45_RS01370.
- H2O + Diisohexadecanoylphosphatidylglycerophosphate -> Phosphate + H+ + Diisohexadecanoylphosphatidylglycerol in the cytosol. isohexadecanoyl-Phosphatidylglycerophosphate phosphohydrolase (EC 3.1.3.27), encoded by IM45_RS03330.
- Glycerol-3-phosphate + fa6coa -> CoA + 1-isohexadecanoyl-sn-glycerol 3-phosphate in the cytosol. isohexadecanoyl-glycerol-3-phosphate O-acyltransferase (EC 2.3.1.15), encoded by IM45_RS00120 or IM45_RS02430.
- Isovaleryl-CoA + ACP <-> CoA + H+ + isovaleryl-ACP in the cytosol. 3-methylbutanoyl-CoA:[acyl-carrier-protein] transferase (EC 2.3.1.0), encoded by IM45_RS02420.
- Malonyl-acyl-carrierprotein- + isovaleryl-ACP -> CO2 + ACP + 5-methyl-3-oxo-hexanoyl-ACP in the cytosol. 3-methylbutanoyl-ACP:malonyl-[acyl-carrier-protein] C-acyltransferase (decarboxylating) (EC 2.3.1.0), encoded by IM45_RS02425.
- NADPH + H+ + 5-methyl-3-oxo-hexanoyl-ACP <-> NADP + 5-methyl-3-hydroxy-hexanoyl-ACP in the cytosol. 5-methyl-3-oxo-hexanoyl-ACP:NADP+ oxidoreductase (EC 1.1.1.0), encoded by IM45_RS02415.
- 5-methyl-3-hydroxy-hexanoyl-ACP -> H2O + 5-methyl-trans-hex-2-enoyl-ACP in the cytosol. 5-methyl-3-hydroxy-hexanoyl-ACP hydro-lyase (EC 4.2.1.0), no gene assigned.
- NADH + H+ + 5-methyl-trans-hex-2-enoyl-ACP -> NAD + 5-methyl-hexanoyl-ACP in the cytosol. 5-methyl-trans-hex-2-enoyl-ACP:NAD+ oxidoreductase (A-specific) (EC 1.3.1.0), encoded by IM45_RS01685.
- Malonyl-acyl-carrierprotein- + 5-methyl-hexanoyl-ACP -> CO2 + ACP + 7-methyl-3-oxo-octanoyl-ACP in the cytosol. 5-methyl-hexanoyl-ACP:malonyl-[acyl-carrier-protein] C-acyltransferase (decarboxylating) (EC 2.3.1.0), encoded by IM45_RS02425.
- NADPH + H+ + 7-methyl-3-oxo-octanoyl-ACP <-> NADP + 7-methyl-3-hydroxy-octanoyl-ACP in the cytosol. 7-methyl-3-oxo-octanoyl-ACP:NADP+ oxidoreductase (EC 1.1.1.0), encoded by IM45_RS02415.
- 7-methyl-3-hydroxy-octanoyl-ACP -> H2O + 7-methyl-trans-oct-2-enoyl-ACP in the cytosol. 7-methyl-3-hydroxy-octanoyl-ACP hydro-lyase (EC 4.2.1.0), no gene assigned.
- NADH + H+ + 7-methyl-trans-oct-2-enoyl-ACP -> NAD + 7-methyl-octanoyl-ACP in the cytosol. 7-methyl-trans-oct-2-enoyl-ACP:NAD+ oxidoreductase (A-specific) (EC 1.3.1.0), encoded by IM45_RS01685.
- Malonyl-acyl-carrierprotein- + 7-methyl-octanoyl-ACP -> CO2 + ACP + 9-methyl-3-oxo-decanoyl-ACP in the cytosol. 7-methyl-octanoyl-ACP:malonyl-[acyl-carrier-protein] C-acyltransferase (decarboxylating) (EC 2.3.1.0), encoded by IM45_RS02425.
- NADPH + H+ + 9-methyl-3-oxo-decanoyl-ACP <-> NADP + 9-methyl-3-hydroxy-decanoyl-ACP in the cytosol. 9-methyl-3-oxo-decanoyl-ACP:NADP+ oxidoreductase (EC 1.1.1.0), encoded by IM45_RS02415.
- 9-methyl-3-hydroxy-decanoyl-ACP -> H2O + 9-methyl-trans-dec-2-enoyl-ACP in the cytosol. 9-methyl-3-hydroxy-decanoyl-ACP hydro-lyase (EC 4.2.1.0), no gene assigned.
- NADH + H+ + 9-methyl-trans-dec-2-enoyl-ACP -> NAD + 9-methyl-decanoyl-ACP in the cytosol. 9-methyl-trans-dec-2-enoyl-ACP:NAD+ oxidoreductase (A-specific) (EC 1.3.1.0), encoded by IM45_RS01685.
- Malonyl-acyl-carrierprotein- + 9-methyl-decanoyl-ACP -> CO2 + ACP + 11-methyl-3-oxo-dodecanoyl-ACP in the cytosol. 9-methyl-decanoyl-ACP:malonyl-[acyl-carrier-protein] C-acyltransferase (decarboxylating) (EC 2.3.1.0), encoded by IM45_RS02425.
- NADPH + H+ + 11-methyl-3-oxo-dodecanoyl-ACP <-> NADP + 11-methyl-3-hydroxy-dodecanoyl-ACP in the cytosol. 11-methyl-3-oxo-dodecanoyl-ACP:NADP+ oxidoreductase (EC 1.1.1.0), encoded by IM45_RS02415.
- 11-methyl-3-hydroxy-dodecanoyl-ACP -> H2O + 11-methyl-trans-dodec-2-enoyl-ACP in the cytosol. 11-methyl-3-hydroxy-dodecanoyl-ACP hydro-lyase (EC 4.2.1.0), no gene assigned.
- NADH + H+ + 11-methyl-trans-dodec-2-enoyl-ACP -> NAD + 11-methyl-dodecanoyl-ACP in the cytosol. 11-methyl-trans-dodec-2-enoyl-ACP:NAD+ oxidoreductase (A-specific) (EC 1.3.1.0), encoded by IM45_RS01685.
- Malonyl-acyl-carrierprotein- + 11-methyl-dodecanoyl-ACP -> CO2 + ACP + 13-methyl-3-oxo-tetra-decanoyl-ACP in the cytosol. 11-methyl-dodecanoyl-ACP:malonyl-[acyl-carrier-protein] C-acyltransferase (decarboxylating) (EC 2.3.1.0), encoded by IM45_RS02425.
- NADPH + H+ + 13-methyl-3-oxo-tetra-decanoyl-ACP <-> NADP + 13-methyl-3-hydroxy-tetra-decanoyl-ACP in the cytosol. 13-methyl-3-oxo-tetra-decanoyl-ACP:NADP+ oxidoreductase (EC 1.1.1.0), encoded by IM45_RS02415.
- 13-methyl-3-hydroxy-tetra-decanoyl-ACP -> H2O + 13-methyl-trans-tetra-dec-2-enoyl-ACP in the cytosol. 13-methyl-3-hydroxy-tetra-decanoyl-ACP hydro-lyase (EC 4.2.1.0), no gene assigned.
- NADH + H+ + 13-methyl-trans-tetra-dec-2-enoyl-ACP -> NAD + 13-methyl-tetra-decanoyl-ACP in the cytosol. 13-methyl-trans-tetra-dec-2-enoyl-ACP:NAD+ oxidoreductase (A-specific) (EC 1.3.1.0), encoded by IM45_RS01685.
- Malonyl-acyl-carrierprotein- + 13-methyl-tetra-decanoyl-ACP -> CO2 + ACP + 15-methyl-3-oxo-hexa-decanoyl-ACP in the cytosol. 13-methyl-tetra-decanoyl-ACP:malonyl-[acyl-carrier-protein] C-acyltransferase (decarboxylating) (EC 2.3.1.0), encoded by IM45_RS02425.